L-kynurenine degradation in Hemiprocne comata

Class: Amino-acid degradation. Proteins placed by automatic annotation (unreviewed entries).

Sub-pathway: kynurenate from L-kynurenine
Step 1 of 2: kynurenine--oxoglutarate transaminase (EC 2.6.1.7); cysteine-S-conjugate beta-lyase (EC 4.4.1.13); kynurenine--glyoxylate transaminase (EC 2.6.1.63). Genes: Kyat3 (HEMCOM_R10215, A0A7K9DG19)
  L-kynurenine + 2-oxoglutarate = kynurenate + L-glutamate + H2O [RHEA:65560]
  an S-substituted L-cysteine + H2O = a thiol + pyruvate + NH4(+) [RHEA:18121]
  L-kynurenine + glyoxylate = kynurenate + glycine + H2O [RHEA:65896]
  3-hydroxy-L-kynurenine + glyoxylate = xanthurenate + glycine + H2O [RHEA:65900]
